Transport in Thiomicrospira cyclica ALM1
Subsystem of EMBL GEMs Thiomicrospira cyclica ALM1, a genome-scale metabolic model of Thiomicrospira cyclica ALM1. It holds 37 reactions and 20 genes.
The model file names no subsystems; reactions are grouped by the subsystem or pathway that their identifiers have in BiGG, VMH, KEGG or MetaCyc, so a group may be only a fragment of its pathway.

reaction | equation | compartment | EC | gene rule | PMID
2PGLYCt6: 2 Phosphoglycolate transport inout via proton symport | H+ [extracellular space] + 2-Phosphoglycolate [extracellular space] ⇌ 2-Phosphoglycolate [cytosol] + H+ [cytosol] | several | - | - | -
4HTHRtex: 4-hydroxy-L-threonine transport | 4-Hydroxy-L-threonine [extracellular space] ⇌ 4-Hydroxy-L-threonine [periplasm] | several | - | WP_013835593.1 | -
5MTRt2: 5 Methylthio D ribose transport inout via proton symport | 5-Methylthio-D-ribose [extracellular space] + H+ [extracellular space] ⇌ 5-Methylthio-D-ribose [cytosol] + H+ [cytosol] | several | - | - | -
ABZtex: 4 aminobenzoate extracellular to cytosol | 4-Aminobenzoate [extracellular space] ⇌ 4-Aminobenzoate [cytosol] | several | - | - | -
ASPt2r: L aspartate reversible transport via proton symport | L-Aspartate [extracellular space] + H+ [extracellular space] ⇌ L-Aspartate [cytosol] + H+ [cytosol] | several | - | WP_013835230.1 | -
CD2t4: Cadminum transport out via antiport | Cadmium [cytosol] + H+ [extracellular space] + Potassium [extracellular space] → H+ [cytosol] + Potassium [cytosol] + Cadmium [extracellular space] | several | - | - | -
CITt12: Citrate transport in via Ni complex | Citrate [extracellular space] + H+ [extracellular space] + Nickel [extracellular space] → Citrate [cytosol] + H+ [cytosol] + Nickel [cytosol] | several | - | - | -
CSNt2: Cytosine transport in via proton symport | Cytosine [extracellular space] + H+ [extracellular space] → Cytosine [cytosol] + H+ [cytosol] | several | - | - | -
CYSTabc: L cystine transport via ABC system | ATP [cytosol] + H2O [cytosol] + L-Cystathionine [extracellular space] → ADP [cytosol] + L-Cystathionine [cytosol] + H+ [cytosol] + Phosphate [cytosol] | several | - | - | -
DDCAt2pp: Dodecanoate transport via proton symport | Dodecanoate (n-C12:0) [periplasm] + H+ [periplasm] → Dodecanoate (n-C12:0) [cytosol] + H+ [cytosol] | several | - | - | -
DXYLUDtex: 1-deoxy-d-xyluose transport | 1-deoxy-D-xylulose [extracellular space] ⇌ 1-deoxy-D-xylulose [periplasm] | several | - | WP_013835593.1 | -
FE2abc: Iron (II) transport via ABC system | ATP [cytosol] + H2O [cytosol] + Fe2+ [extracellular space] → ADP [cytosol] + Fe2+ [cytosol] + H+ [cytosol] + Phosphate [cytosol] | several | - | WP_013835913.1 | -
FEDCabc: Iron  III  dicitrate transport via ABC system | ATP [cytosol] + H2O [cytosol] + 2 Citrate [extracellular space] + Fe3+ [extracellular space] → ADP [cytosol] + 2 Citrate [cytosol] + Fe3+ [cytosol] + H+ [cytosol] + Phosphate [cytosol] | several | - | WP_013835614.1 | -
FRUpts: D-fructose transport via PEP:Pyr PTS | Phosphoenolpyruvate [cytosol] + D-Fructose [extracellular space] → D-Fructose 1-phosphate [cytosol] + Pyruvate [cytosol] | several | - | - | -
FRUt3: D-fructose transport in via proton symport (periplasm) | D-Fructose [periplasm] + H+ [periplasm] → D-Fructose [cytosol] + H+ [cytosol] | several | - | - | -
GLCURt2r: D-glucuronate transport via proton symport, reversible | D-Glucuronate [extracellular space] + H+ [extracellular space] ⇌ D-Glucuronate [cytosol] + H+ [cytosol] | several | - | - | -
GLUt2r: L glutamate transport via proton symport  reversible | L-Glutamate [extracellular space] + H+ [extracellular space] ⇌ L-Glutamate [cytosol] + H+ [cytosol] | several | - | WP_013835230.1 | -
GLUt4: Na+/glutamate symport | L-Glutamate [extracellular space] + Sodium [extracellular space] → L-Glutamate [cytosol] + Sodium [cytosol] | several | - | WP_013835230.1 | -
HDCAt2pp: Hexadecanoate transport via proton symport | H+ [periplasm] + Hexadecanoate (n-C16:0) [periplasm] → H+ [cytosol] + Hexadecanoate (n-C16:0) [cytosol] | several | - | WP_013835015.1 | -
HPACt2r: Ydroxyphenylacetate transport in via proton symporter | H+ [extracellular space] + 4-Hydroxyphenylacetate [extracellular space] ⇌ H+ [cytosol] + 4-Hydroxyphenylacetate [cytosol] | several | - | - | -
INSTt2: Inositol transport in via proton symport | H+ [extracellular space] + Myo-Inositol [extracellular space] ⇌ H+ [cytosol] + Myo-Inositol [cytosol] | several | - | - | -
MALTabc: Maltose transport via ABC system | ATP [cytosol] + H2O [cytosol] + Maltose [extracellular space] → ADP [cytosol] + H+ [cytosol] + Maltose [cytosol] + Phosphate [cytosol] | several | 3.6.3.19 | - | -
MGt5: Magnesium transport in/out via permease (no H+) | Magnesium [extracellular space] → Magnesium [cytosol] | several | - | WP_013835905.1 | -
MNabc: Manganese transport via ABC system | ATP [cytosol] + H2O [cytosol] + Mn2+ [extracellular space] → ADP [cytosol] + H+ [cytosol] + Mn2+ [cytosol] + Phosphate [cytosol] | several | 3.6.3.35 | WP_013835218.1 and WP_013835219.1 and WP_013835220.1 and WP_013835221.1 | -
NH4tpp_1: Ammonia ireversible transport (periplasm) | H+ [periplasm] + Ammonium [periplasm] → H+ [cytosol] + Ammonium [cytosol] | several | - | WP_013835931.1 | -
OCDCAt2pp: Octadecanoate transport via proton symport | H+ [periplasm] + Octadecanoate (n-C18:0) [periplasm] → H+ [cytosol] + Octadecanoate (n-C18:0) [cytosol] | several | - | WP_013836187.1 | -
OCDCEAt2pp: Octadecenoate transport via proton symport | H+ [periplasm] + Octadecenoate (n-C18:1) [periplasm] → H+ [cytosol] + Octadecenoate (n-C18:1) [cytosol] | several | - | WP_013836187.1 | -
PHEt2r: L phenylalanine reversible transport via proton symport | H+ [extracellular space] + L-Phenylalanine [extracellular space] ⇌ H+ [cytosol] + L-Phenylalanine [cytosol] | several | - | - | -
PIt7: Phosphate transport in/out via three Na+ symporter | 3 Sodium [extracellular space] + Phosphate [extracellular space] → 3 Sodium [cytosol] + Phosphate [cytosol] | several | - | WP_013836161.1 | -
RNF: Ferredoxin:NAD oxidoreductase ( 2 protons traslocation) | 3 H+ [cytosol] + NAD+ [cytosol] + Ferredoxin (reduced form 4:2) [cytosol] → NADH [cytosol] + 2 H+ [extracellular space] + Ferredoxin (oxidized form 4:2) [cytosol] | several | - | WP_013835135.1 and WP_013835136.1 and WP_013835137.1 and WP_013835138.1 and WP_013835139.1 and WP_013835140.1 | -
SO4t2: Sulfate transport in via proton symport | H+ [extracellular space] + Sulfate [extracellular space] → H+ [cytosol] + Sulfate [cytosol] | several | - | WP_013835382.1 | -
SPMDt2pp: Spermidine transport in via proton symport | H+ [periplasm] + Spermidine [periplasm] → H+ [cytosol] + Spermidine [cytosol] | several | - | - | -
St: Sulfur diffusion | Sulfur [extracellular space] ⇌ Sulfur [cytosol] | several | - | none (spontaneous) | -
TTDCAt2pp: Tetradecanoate transport via proton symport | H+ [periplasm] + Tetradecanoate (n-C14:0) [periplasm] → H+ [cytosol] + Tetradecanoate (n-C14:0) [cytosol] | several | - | - | -
TYRt2r: L tyrosine reversible transport via proton symport | H+ [extracellular space] + L-Tyrosine [extracellular space] ⇌ H+ [cytosol] + L-Tyrosine [cytosol] | several | - | - | -
CITt13: Citrate transport in via Co complex | Citrate [extracellular space] + Co2+ [extracellular space] + H+ [extracellular space] → Citrate [cytosol] + Co2+ [cytosol] + H+ [cytosol] | several | - | - | -
COBALTt5: Cobalt (Co+2) transport via diffusion (extracellular to cytoplasm) | Co2+ [cytosol] ⇌ Co2+ [extracellular space] | several | - | - | -

Genes: WP_013835593.1, WP_013835230.1, WP_013835913.1, WP_013835614.1, WP_013835015.1, WP_013835905.1, WP_013835218.1, WP_013835219.1, WP_013835220.1, WP_013835221.1, WP_013835931.1, WP_013836187.1, WP_013836161.1, WP_013835135.1, WP_013835136.1, WP_013835137.1, WP_013835138.1, WP_013835139.1, WP_013835140.1, WP_013835382.1